Peptidoglycan biosynthesis - Citrobacter amalonaticus Y19
KEGG pathway cama00550
Organism: Citrobacter amalonaticus Y19 (Prokaryotes > Bacteria > Enterobacteria > Citrobacter)
Derived from the reference map by orthology, which does not show that the pathway is active here.
Class: Metabolism > Glycan biosynthesis and metabolism

Reactions
  UDP-N-acetyl-alpha-D-glucosamine => UDP-N-acetyl-3-(1-carboxyvinyl)-D-glucosamine. Phosphoenolpyruvate + UDP-N-acetyl-alpha-D-glucosamine <=> UDP-N-acetyl-3-(1-carboxyvinyl)-D-glucosamine + Orthophosphate (R00660, EC 2.5.1.7). Catalysed by UDP-N-acetylglucosamine 1-carboxyvinyltransferase: F384_17570.
  UDP-N-acetyl-3-(1-carboxyvinyl)-D-glucosamine => UDP-N-acetylmuramate. UDP-N-acetylmuramate + NAD+ <=> UDP-N-acetyl-3-(1-carboxyvinyl)-D-glucosamine + NADH + H+ (R03191, EC 1.3.1.98). Catalysed by UDP-N-acetylmuramate dehydrogenase: murB (F384_21865).
  UDP-N-acetylmuramate => UDP-N-acetylmuramoyl-L-alanine. ATP + UDP-N-acetylmuramate + L-Alanine <=> ADP + Orthophosphate + UDP-N-acetylmuramoyl-L-alanine (R03193, EC 6.3.2.8). Catalysed by UDP-N-acetylmuramate--alanine ligase: F384_00460.
  UDP-N-acetylmuramoyl-L-alanine => UDP-N-acetylmuramoyl-L-alanyl-D-glutamate. ATP + UDP-N-acetylmuramoyl-L-alanine + D-Glutamate <=> ADP + Orthophosphate + UDP-N-acetylmuramoyl-L-alanyl-D-glutamate (R02783, EC 6.3.2.9). Catalysed by UDP-N-acetylmuramoylalanine--D-glutamate ligase: murD (F384_00445).
  UDP-N-acetylmuramoyl-L-alanyl-gamma-D-glutamyl-L-lysine + D-Alanyl-D-alanine => UDPMurNAc(oyl-L-Ala-D-gamma-Glu-L-Lys-D-Ala-D-Ala). ATP + UDP-N-acetylmuramoyl-L-alanyl-gamma-D-glutamyl-L-lysine + D-Alanyl-D-alanine <=> ADP + Orthophosphate + UDPMurNAc(oyl-L-Ala-D-gamma-Glu-L-Lys-D-Ala-D-Ala) (R04573, EC 6.3.2.10). Catalysed by UDP-N-acetylmuramoyl-tripeptide--D-alanyl-D-alanine ligase: murF (F384_00435).
  UDPMurNAc(oyl-L-Ala-D-gamma-Glu-L-Lys-D-Ala-D-Ala) + di-trans,poly-cis-Undecaprenyl phosphate => MurAc(oyl-L-Ala-D-gamma-Glu-L-Lys-D-Ala-D-Ala)-diphospho-undecaprenol. UDPMurNAc(oyl-L-Ala-D-gamma-Glu-L-Lys-D-Ala-D-Ala) + di-trans,poly-cis-Undecaprenyl phosphate <=> UMP + MurAc(oyl-L-Ala-D-gamma-Glu-L-Lys-D-Ala-D-Ala)-diphospho-undecaprenol (R05629, EC 2.7.8.13). Catalysed by phospho-N-acetylmuramoyl-pentapeptide-transferase: mraY (F384_00440).
  MurAc(oyl-L-Ala-D-gamma-Glu-L-Lys-D-Ala-D-Ala)-diphospho-undecaprenol => Undecaprenyl-diphospho-N-acetylmuramoyl-(N-acetylglucosamine)-L-alanyl-gamma-D-glutamyl-L-lysyl-D-alanyl-D-alanine. MurAc(oyl-L-Ala-D-gamma-Glu-L-Lys-D-Ala-D-Ala)-diphospho-undecaprenol + UDP-N-acetyl-alpha-D-glucosamine <=> Undecaprenyl-diphospho-N-acetylmuramoyl-(N-acetylglucosamine)-L-alanyl-gamma-D-glutamyl-L-lysyl-D-alanyl-D-alanine + UDP (R05662, EC 2.4.1.227). Catalysed by UDP-N-acetylglucosamine--N-acetylmuramyl-(pentapeptide) pyrophosphoryl-undecaprenol N-acetylglucosamine transferase: murG (F384_00455).
  UDP-N-acetylmuramoyl-L-alanyl-D-glutamate => UDP-N-acetylmuramoyl-L-alanyl-gamma-D-glutamyl-meso-2,6-diaminopimelate. ATP + UDP-N-acetylmuramoyl-L-alanyl-D-glutamate + meso-2,6-Diaminoheptanedioate <=> ADP + Orthophosphate + UDP-N-acetylmuramoyl-L-alanyl-gamma-D-glutamyl-meso-2,6-diaminopimelate (R02788, EC 6.3.2.13). Catalysed by UDP-N-acetylmuramoyl-L-alanyl-D-glutamate--2,6-diaminopimelate ligase: murE (F384_00430).
  UDP-N-acetylmuramoyl-L-alanyl-gamma-D-glutamyl-meso-2,6-diaminopimelate + D-Alanyl-D-alanine => UDP-N-acetylmuramoyl-L-alanyl-D-glutamyl-6-carboxy-L-lysyl-D-alanyl-D-alanine. ATP + UDP-N-acetylmuramoyl-L-alanyl-gamma-D-glutamyl-meso-2,6-diaminopimelate + D-Alanyl-D-alanine <=> ADP + Orthophosphate + UDP-N-acetylmuramoyl-L-alanyl-D-glutamyl-6-carboxy-L-lysyl-D-alanyl-D-alanine (R04617, EC 6.3.2.10). Catalysed by UDP-N-acetylmuramoyl-tripeptide--D-alanyl-D-alanine ligase: murF.
  UDP-N-acetylmuramoyl-L-alanyl-D-glutamyl-6-carboxy-L-lysyl-D-alanyl-D-alanine + di-trans,poly-cis-Undecaprenyl phosphate => Undecaprenyl-diphospho-N-acetylmuramoyl-L-alanyl-D-glutamyl-meso-2,6-diaminopimeloyl-D-alanyl-D-alanine. UDP-N-acetylmuramoyl-L-alanyl-D-glutamyl-6-carboxy-L-lysyl-D-alanyl-D-alanine + di-trans,poly-cis-Undecaprenyl phosphate <=> UMP + Undecaprenyl-diphospho-N-acetylmuramoyl-L-alanyl-D-glutamyl-meso-2,6-diaminopimeloyl-D-alanyl-D-alanine (R05630, EC 2.7.8.13). Catalysed by phospho-N-acetylmuramoyl-pentapeptide-transferase: mraY.
  Undecaprenyl-diphospho-N-acetylmuramoyl-L-alanyl-D-glutamyl-meso-2,6-diaminopimeloyl-D-alanyl-D-alanine => Undecaprenyl-diphospho-N-acetylmuramoyl-(N-acetylglucosamine)-L-alanyl-D-glutamyl-meso-2,6-diaminopimeloyl-D-alanyl-D-alanine. Undecaprenyl-diphospho-N-acetylmuramoyl-L-alanyl-D-glutamyl-meso-2,6-diaminopimeloyl-D-alanyl-D-alanine + UDP-N-acetyl-alpha-D-glucosamine <=> Undecaprenyl-diphospho-N-acetylmuramoyl-(N-acetylglucosamine)-L-alanyl-D-glutamyl-meso-2,6-diaminopimeloyl-D-alanyl-D-alanine + UDP (R05032, EC 2.4.1.227). Catalysed by UDP-N-acetylglucosamine--N-acetylmuramyl-(pentapeptide) pyrophosphoryl-undecaprenol N-acetylglucosamine transferase: murG.
  UDP-N-acetyl-3-(1-carboxyvinyl)-D-glucosamine => UDP-N-acetylmuramate. UDP-N-acetylmuramate + NADP+ <=> UDP-N-acetyl-3-(1-carboxyvinyl)-D-glucosamine + NADPH + H+ (R03192, EC 1.3.1.98). Catalysed by UDP-N-acetylmuramate dehydrogenase: murB.
  D-Alanine <=> D-Alanyl-D-alanine. ATP + 2 D-Alanine <=> ADP + Orthophosphate + D-Alanyl-D-alanine (R01150, EC 6.3.2.4). Catalysed by D-alanine-D-alanine ligase: ddl (F384_00465), F384_01570.
  trans,trans-Farnesyl diphosphate => di-trans,poly-cis-Undecaprenyl diphosphate. trans,trans-Farnesyl diphosphate + 8 Isopentenyl diphosphate <=> di-trans,poly-cis-Undecaprenyl diphosphate + 8 Diphosphate (R06447, EC 2.5.1.31). Catalysed by undecaprenyl diphosphate synthase: F384_00905.
  di-trans,poly-cis-Undecaprenyl diphosphate => di-trans,poly-cis-Undecaprenyl phosphate. di-trans,poly-cis-Undecaprenyl diphosphate + H2O <=> di-trans,poly-cis-Undecaprenyl phosphate + Orthophosphate (R05627, EC 3.6.1.27). Catalysed by undecaprenyl-diphosphatase: F384_24990; undecaprenyl-diphosphatase: F384_26785, F384_03910.

Other genes on the map
  mtgA (F384_17665): peptidoglycan transglycosylase [K03814; EC 2.4.99.28]
  mrcA (F384_18445): penicillin-binding protein 1A [K05366; EC 2.4.99.28, 3.4.16.4]
  mrcB (F384_00790): bifunctional glycosyl transferase/transpeptidase [K05365; EC 2.4.99.28, 3.4.16.4]
  F384_13850: penicillin-binding protein 1C [K05367; EC 2.4.99.28]
  F384_02820: penicillin-binding protein 2 [K05515; EC 3.4.16.4]
  F384_08785: peptidoglycan synthase [K03587; EC 3.4.16.4]
  F384_00425: cell division protein FtsI [K03587; EC 3.4.16.4]
  F384_10520: D-alanyl-D-alanine carboxypeptidase [K07258; EC 3.4.16.4]
  F384_03900: peptidase M15 [K07258; EC 3.4.16.4]
  F384_02805: D-alanyl-D-alanine carboxypeptidase [K07258; EC 3.4.16.4]
  F384_17535: D-alanyl-D-alanine carboxypeptidase [K07259; EC 3.4.16.4, 3.4.21.-]
